MapMan bin: RNA processing > organelle machinery > RNA modification > C-to-U RNA editing > PPR-type RNA editing factor activities > RNA editing factor (PGN)
Species: Coffea canephora
Database: MapMan bin assignment (PLAZA 5.0)
Identifier: 16.11.3.3.4.64
Parent bin: RNA processing > organelle machinery > RNA modification > C-to-U RNA editing > PPR-type RNA editing factor activities

Genes assigned to this bin (1):
- Cc02_g35300
